# Mismatch repair - Chryseobacterium salivictor
KEGG pathway csal03430
Organism: Chryseobacterium salivictor (Prokaryotes > Bacteria > Bacteroidota > Chryseobacterium)
Genes are placed on KEGG's reference pathway by orthology. The organism may not use every step.
Only part of this genome's gene assignments is listed here.
Class: Genetic Information Processing > Replication and repair

[Genes]
  ligA (NBC122_02450): DNA ligase [K01972; EC 6.5.1.2]
  dnaE_2 (NBC122_02447): DNA polymerase III subunit alpha [K02337; EC 2.7.7.7]
  dnaN (NBC122_02174): DNA polymerase III subunit beta [K02338; EC 2.7.7.7]
  NBC122_02584: hypothetical protein [K02340; EC 2.7.7.7]
  NBC122_02456: hypothetical protein [K02341; EC 2.7.7.7]
  dinG_1 (NBC122_01057): putative ATP-dependent helicase DinG [K02342; EC 2.7.7.7]
  dnaQ (NBC122_01758): DNA polymerase III subunit epsilon [K02342; EC 2.7.7.7]
  dinG_2 (NBC122_02683): putative ATP-dependent helicase DinG [K02342; EC 2.7.7.7]
  dnaX (NBC122_02479): DNA polymerase III subunit gamma/tau [K02343; EC 2.7.7.7]
  ssb_1 (NBC122_01860): single-strand DNA-binding protein [K03111]
  ssb_2 (NBC122_02783): single-strand DNA-binding protein [K03111]
  mutS_2 (NBC122_01103): DNA mismatch repair protein MutS [K03555]
  mutL (NBC122_00969): DNA mismatch repair protein MutL [K03572]
  pcrA (NBC122_02041): ATP-dependent DNA helicase PcrA [K03657; EC 5.6.2.4]
  mutS2_1 (NBC122_00302): DNA mismatch repair protein MutS2 [K07456]
  recJ (NBC122_00538): single-stranded-DNA-specific exonuclease [K07462; EC 3.1.-.-]
